Clusters of the STRING functional association network
Organism: Cupriavidus pauculus

Mixed, incl. Host cell membrane, and PAAR motif: GCA_000974605_00177, GCA_000974605_00178, GCA_000974605_00179, GCA_000974605_00180, GCA_000974605_00181, GCA_000974605_00182, GCA_000974605_00183, GCA_000974605_00184, GCA_000974605_00185, GCA_000974605_02391, GCA_000974605_02392
Mixed, incl. Host cell membrane, and Putative type VI secretion system Rhs element Vgr: GCA_000974605_00181, GCA_000974605_00182, GCA_000974605_00183, GCA_000974605_00184, GCA_000974605_00185
Mixed, incl. PAAR motif, and DNA integration: GCA_000974605_05421, GCA_000974605_05425, GCA_000974605_05426, GCA_000974605_05427, GCA_000974605_05428
Mixed, incl. Fumarate metabolic process, and Protein phosphatase 2C family: CYJ10_15315, CYJ10_32505, CYJ10_32510, GCA_000974605_04408, CYJ10_14180
Mixed, incl. Pertussis, and Pili and flagellar-assembly chaperone, PapD N-terminal domain: GCA_000974605_00160, GCA_000974605_00186, CYJ10_21675, GCA_000974605_00230, GCA_000974605_00411, GCA_000974605_00412, GCA_000974605_00836, GCA_000974605_00910, CYJ10_14635, GCA_000974605_00912, CYJ10_14645, GCA_000974605_01432, CYJ10_15000, CYJ10_14995, GCA_000974605_01475, GCA_000974605_01476, GCA_000974605_01477, GCA_000974605_01478, GCA_000974605_01479, GCA_000974605_01585, CYJ10_04145, CYJ10_04150, CYJ10_04155, CYJ10_04170, CYJ10_04175, CYJ10_04180, GCA_000974605_02181, GCA_000974605_02516, GCA_000974605_02517, GCA_000974605_02518, GCA_000974605_02535, GCA_000974605_02611, GCA_000974605_02668, GCA_000974605_02720, GCA_000974605_02728, GCA_000974605_02807, CYJ10_10460, CYJ10_31190, GCA_000974605_03963, GCA_000974605_03964, CYJ10_04035, GCA_000974605_04535, GCA_000974605_04842, GCA_000974605_04845, GCA_000974605_05213, CYJ10_17280, CYJ10_17275, CYJ10_17270, CYJ10_17265, GCA_000974605_05218, GCA_000974605_05481, GCA_000974605_05482, GCA_000974605_05853, GCA_000974605_06134, GCA_000974605_06135
Mostly uncharacterized, incl. Putative Ig domain, and Di-haem cytochrome c peroxidase: GCA_000974605_00160, GCA_000974605_00411, GCA_000974605_00412, GCA_000974605_00836, CYJ10_15000, CYJ10_14995, GCA_000974605_01585, CYJ10_04145, CYJ10_04150, CYJ10_04155, CYJ10_04170, CYJ10_04175, CYJ10_04180, GCA_000974605_02181, GCA_000974605_02535, GCA_000974605_02611, GCA_000974605_02668, GCA_000974605_02720, GCA_000974605_02728, CYJ10_10460, CYJ10_31190, GCA_000974605_04535, GCA_000974605_04842, GCA_000974605_04845, GCA_000974605_05853
Mixed, incl. Putative Ig domain, and RHS Repeat: GCA_000974605_00160, CYJ10_15000, CYJ10_14995, GCA_000974605_01585, CYJ10_04145, CYJ10_04150, CYJ10_04155, GCA_000974605_02181, GCA_000974605_02535, GCA_000974605_02720, GCA_000974605_04842, GCA_000974605_04845, GCA_000974605_05853
Mixed, incl. Putative Ig domain, and RNA polymerase sigma factor 70, ECF, conserved site: GCA_000974605_01585, CYJ10_04145, CYJ10_04150, CYJ10_04155, GCA_000974605_02181, GCA_000974605_02720, GCA_000974605_04845
Mixed, incl. RHS Repeat, and DoxX-like family: GCA_000974605_00160, CYJ10_15000, CYJ10_14995, GCA_000974605_02535, GCA_000974605_04842, GCA_000974605_05853
Mixed, incl. Sel1-like repeats., and Para-hydroxybenzoic acid efflux pump subunit AaeB/fusaric acid resistance protein: GCA_000974605_00411, GCA_000974605_00412, GCA_000974605_00836, GCA_000974605_02611, GCA_000974605_02668, GCA_000974605_02728, CYJ10_10460, GCA_000974605_04535
Pertussis, and Pili and flagellar-assembly chaperone, PapD N-terminal domain: GCA_000974605_00186, CYJ10_21675, GCA_000974605_00230, GCA_000974605_00910, CYJ10_14635, GCA_000974605_00912, CYJ10_14645, GCA_000974605_01432, GCA_000974605_01475, GCA_000974605_01476, GCA_000974605_01477, GCA_000974605_01478, GCA_000974605_01479, GCA_000974605_02516, GCA_000974605_02517, GCA_000974605_02518, GCA_000974605_02807, GCA_000974605_05213, CYJ10_17280, CYJ10_17275, CYJ10_17270, CYJ10_17265, GCA_000974605_05218, GCA_000974605_05481, GCA_000974605_05482, GCA_000974605_06134, GCA_000974605_06135
Mixed, incl. Fimbrial usher porin activity, and Pili and flagellar-assembly chaperone, PapD N-terminal domain: GCA_000974605_00910, CYJ10_14635, GCA_000974605_00912, CYJ10_14645, GCA_000974605_01475, GCA_000974605_01476, GCA_000974605_01477, GCA_000974605_01478, GCA_000974605_01479, GCA_000974605_02516, GCA_000974605_02517, GCA_000974605_02518
Fimbrial usher porin activity, and Pili assembly chaperone PapD, C-terminal domain: GCA_000974605_01475, GCA_000974605_01476, GCA_000974605_01477, GCA_000974605_01478, GCA_000974605_01479
Mixed, incl. Haemagglutination activity domain, and Haemolysin secretion/activation protein ShlB/FhaC/HecB: CYJ10_21675, GCA_000974605_00230, GCA_000974605_02807, GCA_000974605_05213, CYJ10_17280, CYJ10_17275, CYJ10_17270, CYJ10_17265, GCA_000974605_05218, GCA_000974605_06134, GCA_000974605_06135
Pectin lyase fold, and ShlB, POTRA domain: CYJ10_17280, CYJ10_17275, CYJ10_17270, CYJ10_17265, GCA_000974605_05218
Hemagglutinin repeat, and Haemolysin secretion/activation protein ShlB/FhaC/HecB: CYJ10_21675, GCA_000974605_00230, GCA_000974605_02807, GCA_000974605_06134, GCA_000974605_06135
Mixed, incl. YXWGXW repeat, and Response to nickel cation: CYJ10_19300, CYJ10_19305, CYJ10_19310, GCA_000974605_01709, GCA_000974605_01710, GCA_000974605_04517, CYJ10_28740
